A KEGG organism pathway
Organism: Thauera humireducens Piv1 (Prokaryotes > Bacteria > Betaproteobacteria > Thauera)
The steps and any description are KEGG's general ones. This genome's genes are matched to them by orthology.

[Genes]
  C4PIVTH_1974: L-carnitine dehydratase/bile acid-inducible protein F [K01796; EC 5.1.99.4]
  fadD (C4PIVTH_0191): fatty acyl-CoA synthetase [K01897; EC 6.2.1.3]
  C4PIVTH_0662: AMP-dependent synthetase and ligase [K01897; EC 6.2.1.3]
  C4PIVTH_1967: Long-chain-fatty-acid--CoA ligase [K01897; EC 6.2.1.3]
  C4PIVTH_3516: Long-chain-fatty-acid--CoA ligase [K01897; EC 6.2.1.3]
  C4PIVTH_1922: Malonyl-CoA decarboxylase [K01578; EC 4.1.1.9]
  icd (C4PIVTH_1301): Isocitrate dehydrogenase [NADP] [K00031; EC 1.1.1.42]
  liuE (C4PIVTH_0808): 3-hydroxy-3-isohexenylglutaryl-CoA/hydroxy-methylglutaryl-CoA lyase [K01640; EC 4.1.3.4]
  sodC (C4PIVTH_2826): Superoxide dismutase [Cu-Zn] [K04565; EC 1.15.1.1]
  sodB (C4PIVTH_4088): superoxide dismutase (Fe) [K04564; EC 1.15.1.1]

The pathway described above: Peroxisome - Thauera humireducens Piv1
KEGG pathway thau04146
Class: Cellular Processes > Transport and catabolism
